Pathway: Fructose and mannose metabolism - Pectobacterium aroidearum
KEGG pathway pari00051
Organism: Pectobacterium aroidearum (Prokaryotes > Bacteria > Enterobacteria > Pectobacterium)
Genes are placed on KEGG's reference pathway by orthology. The organism may not use every step.
Class: Metabolism > Carbohydrate metabolism

[GDP-Man biosynthesis, Fru-6P => GDP-Man (module M01000, complete in this genome)]
(1) D-Fructose 6-phosphate <=> D-Mannose 6-phosphate. D-Mannose 6-phosphate <=> D-Fructose 6-phosphate (R00772, EC 5.3.1.8). Catalysed by mannose-6-phosphate isomerase: manA (I2D83_11065).
(2) D-Mannose 6-phosphate <=> D-Mannose 1-phosphate (R01818, EC 5.4.2.8). Catalysed by phosphomannomutase: cpsG (I2D83_15435).
(3) D-Mannose 1-phosphate => GDP-mannose. GTP + D-Mannose 1-phosphate <=> Diphosphate + GDP-mannose (R00885, EC 2.7.7.13). Catalysed by mannose-1-phosphate guanylyltransferase: I2D83_15440.

[Further reactions]
  D-Fructose => D-Fructose 6-phosphate. ATP + D-Fructose <=> ADP + D-Fructose 6-phosphate (R00760, EC 2.7.1.4). Catalysed by fructokinase: mak (I2D83_16940), I2D83_20100.
  D-Fructose 6-phosphate => D-Fructose 1,6-bisphosphate. ATP + D-Fructose 6-phosphate <=> ADP + D-Fructose 1,6-bisphosphate (R00756, EC 2.7.1.11). Catalysed by 6-phosphofructokinase 1: pfkA (I2D83_00765), I2D83_10620.
  D-Fructose 1,6-bisphosphate => D-Fructose 6-phosphate. D-Fructose 1,6-bisphosphate + H2O <=> D-Fructose 6-phosphate + Orthophosphate (R00762, EC 3.1.3.11). Catalysed by fructose-1,6-bisphosphatase II: glpX (I2D83_00855); fructose-1,6-bisphosphatase I: fbp (I2D83_03230).
  D-Fructose 1,6-bisphosphate <=> D-Glyceraldehyde 3-phosphate. D-Fructose 1,6-bisphosphate <=> Glycerone phosphate + D-Glyceraldehyde 3-phosphate (R01068, EC 4.1.2.13). Catalysed by fructose-bisphosphate aldolase, class II: fbaA (I2D83_03300), I2D83_20225, I2D83_20230.
  D-Glyceraldehyde 3-phosphate <=> Glycerone phosphate (R01015, EC 5.3.1.1). Catalysed by triosephosphate isomerase (TIM): tpiA (I2D83_00835).
  D-Fructose 1-phosphate <=> Glycerone phosphate + D-Glyceraldehyde (R02568, EC 4.1.2.13). Catalysed by fructose-bisphosphate aldolase, class II: fbaA, I2D83_20225, I2D83_20230.
  D-Fructose 1-phosphate => D-Fructose 1,6-bisphosphate. ATP + D-Fructose 1-phosphate <=> ADP + D-Fructose 1,6-bisphosphate (R13203, EC 2.7.1.56). Catalysed by 1-phosphofructokinase: fruK (I2D83_09125).
  D-Fructose => D-Fructose 1-phosphate. Protein N(pi)-phospho-L-histidine + D-Fructose <=> Protein histidine + D-Fructose 1-phosphate (R03232, EC 2.7.1.202). Catalysed by fructose PTS system EIIA component: I2D83_20210; fructose PTS system EIIB component: I2D83_20215; fructose PTS system EIIBC or EIIC component: fruA (I2D83_09130), I2D83_20220.
  D-Mannose => D-Mannose 6-phosphate. Protein N(pi)-phospho-L-histidine + D-Mannose <=> Protein histidine + D-Mannose 6-phosphate (R02630, EC 2.7.1.191). Catalysed by mannose PTS system EIIAB component: manX (I2D83_10470); mannose PTS system EIIC component: I2D83_10465; mannose PTS system EIID component: I2D83_10460.
  2-(alpha-D-Mannosyl)-3-phosphoglycerate => 2-O-(alpha-D-Mannosyl)-D-glycerate. 2-(alpha-D-Mannosyl)-3-phosphoglycerate + H2O <=> 2-O-(alpha-D-Mannosyl)-D-glycerate + Orthophosphate (R05790, EC 3.1.3.70). Catalysed by mannosyl-3-phosphoglycerate phosphatase: I2D83_11135.
  L-Rhamnose <=> L-Rhamnulose (R02437, EC 5.3.1.14). Catalysed by L-rhamnose isomerase: I2D83_19665.
  L-Rhamnulose => L-Rhamnulose 1-phosphate. ATP + L-Rhamnulose <=> ADP + L-Rhamnulose 1-phosphate (R03014, EC 2.7.1.5). Catalysed by rhamnulokinase: rhaB (I2D83_19660).
  L-Rhamnulose 1-phosphate => (S)-Lactaldehyde + Glycerone phosphate. L-Rhamnulose 1-phosphate <=> Glycerone phosphate + (S)-Lactaldehyde (R02263, EC 4.1.2.19). Catalysed by rhamnulose-1-phosphate aldolase: rhaD (I2D83_19670).
  alpha-D-Glucose <=> D-Fructose (R00878, EC 5.3.1.5). Catalysed by xylose isomerase: xylA (I2D83_21515).
  L-Fucose => L-Fucono-1,5-lactone. L-Fucose + NAD+ <=> L-Fucono-1,5-lactone + NADH + H+ (R08926, EC 1.1.1.122). Catalysed by D-threo-aldose 1-dehydrogenase: I2D83_19585.
  D-Mannitol 1-phosphate <=> D-Fructose 6-phosphate. D-Mannitol 1-phosphate + NAD+ <=> D-Fructose 6-phosphate + NADH + H+ (R00758, EC 1.1.1.17). Catalysed by mannitol-1-phosphate 5-dehydrogenase: I2D83_21560.
  D-Mannitol 1-phosphate <=> Mannitol. D-Mannitol 1-phosphate + H2O <=> Mannitol + Orthophosphate (R02167, EC 3.1.3.22). Catalysed by mannitol-1-/sugar-/sorbitol-6-phosphatase: I2D83_07525; mannitol-1-/sugar-/sorbitol-6-/2-deoxyglucose-6-phosphatase: hxpB (I2D83_10400).
  Mannitol => D-Mannitol 1-phosphate. Protein N(pi)-phospho-L-histidine + Mannitol <=> Protein histidine + D-Mannitol 1-phosphate (R02704, EC 2.7.1.197). Catalysed by mannitol PTS system EIICBA or EIICB component: I2D83_21565.

[Modules complete in this genome]
  GDP-Man biosynthesis, Fru-6P => GDP-Man (M01000)
